# Solute transport > carrier-mediated transport > MFS superfamily > anion transporter (NRT1/PTR)

Organism: Zea mays
Source: MapMan bin assignment (PLAZA 5.0)

Genes assigned to this bin (78):
Zm00001eb153210 Zm00001eb287950 Zm00001eb199740 LOC103646286 Zm00001eb088210 LOC100191680 LOC100383494 Zm00001eb252750 LOC103650952 LOC103651182 LOC103651628 Zm00001eb252740 Zm00001eb025420 LOC100383742 LOC103650334 LOC778429 LOC103633295 LOC100283508 LOC100502313 LOC103637664 LOC100281736 LOC100384152 LOC100283453 LOC100281589 LOC100272370
Zm00001eb032240 LOC100191452 Zm00001eb310680 LOC103637827 Zm00001eb090200 LOC100275404 Zm00001eb201040 LOC100280282 LOC103647969 LOC103642022 LOC100216898 LOC100191837 LOC103653503 LOC103637665 LOC542511 Zm00001eb381860 LOC103636396 LOC100281425 LOC100279849 LOC100192469 Zm00001eb425550 LOC103630357 LOC100281595 LOC100281420 LOC100281208
LOC100191709 LOC103646419 Zm00001eb025410 LOC103630501 LOC100274435 LOC100382172 Zm00001eb287970 LOC100281564 LOC103652983 LOC103643475 LOC100381733 LOC100192842 LOC103627571 LOC103647992 Zm00001eb211600 LOC100191455 LOC100383435 LOC100191990 LOC100286106 LOC103627589 LOC103637858 LOC100383726 Zm00001eb067510 LOC100281619 Zm00001eb032250
LOC103653956 LOC103653994 LOC100279242

Identifier: 24.2.2.9
Parent bin: Solute transport > carrier-mediated transport > MFS superfamily
